# Aminoacyl-tRNA biosynthesis - Salinispora tropica
KEGG pathway stp00970
Organism: Salinispora tropica (Prokaryotes > Bacteria > Actinomycetota > Salinispora)
Projected from a reference pathway through KEGG orthologs, so not all of it need apply to this organism.
Class: Genetic Information Processing > Translation

[Reactions]
  L-Tyrosine => L-Tyrosyl-tRNA(Tyr). ATP + L-Tyrosine + tRNA(Tyr) <=> AMP + Diphosphate + L-Tyrosyl-tRNA(Tyr) (R02918, EC 6.1.1.1). Catalysed by tyrosyl-tRNA synthetase: Strop_1905.
  L-Alanine => L-Alanyl-tRNA. ATP + L-Alanine + tRNA(Ala) <=> AMP + Diphosphate + L-Alanyl-tRNA (R03038, EC 6.1.1.7). Catalysed by alanyl-tRNA synthetase: Strop_1828.
  L-Arginine => L-Arginyl-tRNA(Arg). ATP + L-Arginine + tRNA(Arg) <=> AMP + Diphosphate + L-Arginyl-tRNA(Arg) (R03646, EC 6.1.1.19). Catalysed by arginyl-tRNA synthetase: Strop_0146, Strop_3653.
  L-Asparaginyl-tRNA(Asn) => L-Aspartyl-tRNA(Asn). L-Asparaginyl-tRNA(Asn) + L-Glutamate + Orthophosphate + ADP <=> L-Aspartyl-tRNA(Asn) + L-Glutamine + ATP + H2O (R04212, EC 6.3.5.6). Catalysed by aspartyl-tRNA(Asn)/glutamyl-tRNA(Gln) amidotransferase subunit A: Strop_1220, Strop_2205; aspartyl-tRNA(Asn)/glutamyl-tRNA(Gln) amidotransferase subunit B: Strop_1221; aspartyl-tRNA(Asn)/glutamyl-tRNA(Gln) amidotransferase subunit C: Strop_1219.
  L-Cysteine => L-Cysteinyl-tRNA(Cys). ATP + L-Cysteine + tRNA(Cys) <=> AMP + Diphosphate + L-Cysteinyl-tRNA(Cys) (R03650, EC 6.1.1.16). Catalysed by cysteinyl-tRNA synthetase: Strop_4222.
  Glutaminyl-tRNA => L-Glutamyl-tRNA(Gln). Glutaminyl-tRNA + L-Glutamate + Orthophosphate + ADP <=> L-Glutamyl-tRNA(Gln) + L-Glutamine + ATP + H2O (R03905, EC 6.3.5.7). Catalysed by aspartyl-tRNA(Asn)/glutamyl-tRNA(Gln) amidotransferase subunit A: Strop_1220, Strop_2205; aspartyl-tRNA(Asn)/glutamyl-tRNA(Gln) amidotransferase subunit B: Strop_1221; aspartyl-tRNA(Asn)/glutamyl-tRNA(Gln) amidotransferase subunit C: Strop_1219.
  Glycine => Glycyl-tRNA(Gly). ATP + Glycine + tRNA(Gly) <=> AMP + Diphosphate + Glycyl-tRNA(Gly) (R03654, EC 6.1.1.14). Catalysed by glycyl-tRNA synthetase: Strop_3433.
  L-Histidine => L-Histidyl-tRNA(His). ATP + L-Histidine + tRNA(His) <=> AMP + Diphosphate + L-Histidyl-tRNA(His) (R03655, EC 6.1.1.21). Catalysed by histidyl-tRNA synthetase: Strop_1819.
  L-Isoleucine => L-Isoleucyl-tRNA(Ile). ATP + L-Isoleucine + tRNA(Ile) <=> AMP + Diphosphate + L-Isoleucyl-tRNA(Ile) (R03656, EC 6.1.1.5). Catalysed by isoleucyl-tRNA synthetase: Strop_3487.
  L-Leucine => L-Leucyl-tRNA. ATP + L-Leucine + tRNA(Leu) <=> AMP + Diphosphate + L-Leucyl-tRNA (R03657, EC 6.1.1.4). Catalysed by leucyl-tRNA synthetase: Strop_3225.
  L-Lysine => L-Lysyl-tRNA. ATP + L-Lysine + tRNA(Lys) <=> AMP + Diphosphate + L-Lysyl-tRNA (R03658, EC 6.1.1.6). Catalysed by lysyl-tRNA synthetase, class II: Strop_4277.
  L-Methionine => L-Methionyl-tRNA. ATP + L-Methionine + tRNA(Met) <=> AMP + Diphosphate + L-Methionyl-tRNA (R03659, EC 6.1.1.10). Catalysed by methionyl-tRNA synthetase: Strop_0780.
  L-Methionyl-tRNA + 10-Formyltetrahydrofolate <=> Tetrahydrofolate + N-Formylmethionyl-tRNA (R03940, EC 2.1.2.9). Catalysed by methionyl-tRNA formyltransferase: Strop_0691, Strop_1869.
  L-Phenylalanine => L-Phenylalanyl-tRNA(Phe). ATP + L-Phenylalanine + tRNA(Phe) <=> AMP + Diphosphate + L-Phenylalanyl-tRNA(Phe) (R03660, EC 6.1.1.20). Catalysed by phenylalanyl-tRNA synthetase alpha chain: Strop_1886; phenylalanyl-tRNA synthetase beta chain: Strop_1887.
  L-Proline => L-Prolyl-tRNA(Pro). ATP + L-Proline + tRNA(Pro) <=> AMP + Diphosphate + L-Prolyl-tRNA(Pro) (R03661, EC 6.1.1.15). Catalysed by prolyl-tRNA synthetase: Strop_1303, Strop_1793.
  L-Serine => L-Seryl-tRNA(Ser). ATP + L-Serine + tRNA(Ser) <=> AMP + Diphosphate + L-Seryl-tRNA(Ser) (R03662, EC 6.1.1.11). Catalysed by seryl-tRNA synthetase: Strop_3397.
  L-Threonine => L-Threonyl-tRNA(Thr). ATP + L-Threonine + tRNA(Thr) <=> AMP + Diphosphate + L-Threonyl-tRNA(Thr) (R03663, EC 6.1.1.3). Catalysed by threonyl-tRNA synthetase: Strop_0841, Strop_1783.
  L-Tryptophan => L-Tryptophanyl-tRNA(Trp). ATP + L-Tryptophan + tRNA(Trp) <=> AMP + Diphosphate + L-Tryptophanyl-tRNA(Trp) (R03664, EC 6.1.1.2). Catalysed by tryptophanyl-tRNA synthetase: Strop_0797.
  L-Valine => L-Valyl-tRNA(Val). ATP + L-Valine + tRNA(Val) <=> AMP + Diphosphate + L-Valyl-tRNA(Val) (R03665, EC 6.1.1.9). Catalysed by valyl-tRNA synthetase: Strop_0015, Strop_3493.
  L-Aspartate => L-Aspartyl-tRNA(Asp). tRNA(Asp) + L-Aspartate + ATP <=> L-Aspartyl-tRNA(Asp) + Diphosphate + AMP (R05577, EC 6.1.1.12). Catalysed by aspartyl-tRNA synthetase: Strop_1821.
  L-Glutamate => L-Glutamyl-tRNA(Glu). tRNA(Glu) + L-Glutamate + ATP <=> L-Glutamyl-tRNA(Glu) + Diphosphate + AMP (R05578, EC 6.1.1.17). Catalysed by glutamyl-tRNA synthetase: Strop_3375.
  L-Serine => L-Seryl-tRNA(Sec). ATP + L-Serine + tRNA(Sec) <=> AMP + Diphosphate + L-Seryl-tRNA(Sec) (R08218, EC 6.1.1.11). Catalysed by seryl-tRNA synthetase: Strop_3397.
  L-Seryl-tRNA(Sec) => L-Selenocysteinyl-tRNA(Sec). L-Seryl-tRNA(Sec) + Selenophosphoric acid <=> L-Selenocysteinyl-tRNA(Sec) + Orthophosphate (R08219, EC 2.9.1.1). Catalysed by L-seryl-tRNA(Ser) seleniumtransferase: Strop_0584, Strop_0594.

[Other genes on the map]
  Strop_R0011: tRNA-Arg [K14219]
  Strop_R0040: tRNA-Asn [K14220]
  Strop_R0020: tRNA-His [K14226]
  Strop_R0034: tRNA-Pro [K14232]
  Strop_R0057: tRNA-Pro [K14232]
  Strop_R0012: tRNA-Sec [K14238]
